Glyoxylate cycle in Maribacter caenipelagi

Class: Carbohydrate metabolism. Proteins placed by automatic annotation (unreviewed entries).

Sub-pathway: (S)-malate from isocitrate
Step 2 of 2: malate synthase (EC 2.3.3.9). Genes: DFQ03_1181 (A0A4R7D6C5)
  glyoxylate + acetyl-CoA + H2O = (S)-malate + CoA + H(+) [RHEA:18181]
